MapMan bin: Protein modification > phosphorylation > TKL protein kinase superfamily > G-Lectin protein kinase families > protein kinase (SD-2)
Species: Erigeron canadensis
Database: MapMan bin assignment (PLAZA 5.0)
Identifier: 18.4.1.24.2
Parent bin: Protein modification > phosphorylation > TKL protein kinase superfamily > G-Lectin protein kinase families

Genes assigned to this bin (31):
ECA236G3353, ECA233G3840, ECA234G0999, ECA233G2164, ECA246G0686, ECA232G0610, ECA247G4141, ECA238G4568, ECA233G5689, ECA248G0438, ECA233G3671, ECA236G1482, ECA246G2172, ECA246G1925, ECA233G2396, ECA247G3329, ECA236G1790, ECA234G1378, ECA233G5432, ECA233G5794, ECA240G3224, ECA246G4851, ECA236G1433, ECA246G2198, ECA233G1728,
ECA236G2650, ECA233G5346, ECA233G3003, ECA233G3313, ECA246G2678, ECA246G2743
